Glycine biosynthesis in Allosphingosinicella humi

Class: Amino-acid biosynthesis. Proteins placed by automatic annotation (unreviewed entries).

Sub-pathway: glycine from L-serine
Step 1 of 1: glycine hydroxymethyltransferase (EC 2.1.2.1). Genes: glyA (DF286_10935, A0A2U2J4T1)
  (6R)-5,10-methylene-5,6,7,8-tetrahydrofolate + glycine + H2O = (6S)-5,6,7,8-tetrahydrofolate + L-serine [RHEA:15481]
